Coenzyme A biosynthesis in Clostridium pasteurianum DSM 525 = ATCC 6013

Class: Cofactor biosynthesis. Proteins placed by automatic annotation (unreviewed entries).

Sub-pathway: CoA from (R)-pantothenate
Step 1 of 5: pantothenate kinase (EC 2.7.1.33). Genes: coaX (CLPA_c37240, A0A0H3J8I6)
  (R)-pantothenate + ATP = (R)-4'-phosphopantothenate + ADP + H(+) [RHEA:16373]
Step 3 of 5: phosphopantothenoylcysteine decarboxylase (EC 4.1.1.36); phosphopantothenate--cysteine ligase (CTP) (EC 6.3.2.5). Genes: coaBC (CLPA_c21070, A0A0H3J533)
  N-[(R)-4-phosphopantothenoyl]-L-cysteine + H(+) = (R)-4'-phosphopantetheine + CO2 [RHEA:16793]
  (R)-4'-phosphopantothenate + L-cysteine + CTP = N-[(R)-4-phosphopantothenoyl]-L-cysteine + CMP + diphosphate + H(+) [RHEA:19397]
Step 4 of 5: pantetheine-phosphate adenylyltransferase (EC 2.7.7.3). Genes: coaD (CLPA_c20870, A0A0H3J526)
  (R)-4'-phosphopantetheine + ATP + H(+) = 3'-dephospho-CoA + diphosphate [RHEA:19801]
Step 5 of 5: dephospho-CoA kinase (EC 2.7.1.24). Genes: coaE (CLPA_c24630, A0A0H3J5P8)
  3'-dephospho-CoA + ATP = ADP + CoA + H(+) [RHEA:18245]
